# Ribosome biogenesis in eukaryotes - Bifidobacterium subtile
KEGG pathway bsue03008
Organism: Bifidobacterium subtile (Prokaryotes > Bacteria > Actinomycetota > Bifidobacterium)
Derived from the reference map by orthology, which does not show that the pathway is active here.
Class: Genetic Information Processing > Translation

Genes:
- BS3272_01460: ribonuclease III [K03685; EC 3.1.26.3]
- orn (BS3272_02200): oligoribonuclease [K13288; EC 3.1.-.-]
